Tricarboxylic acid cycle in Thermogemmatispora tikiterensis

Class: Carbohydrate metabolism. Proteins placed by automatic annotation (unreviewed entries).

Sub-pathway: isocitrate from oxaloacetate
Step 1 of 2: citrate synthase (unknown stereospecificity) (EC 2.3.3.16); citrate (Si)-synthase (EC 2.3.3.1). Genes: A4R35_20905 (A0A328VP91)
  oxaloacetate + acetyl-CoA + H2O = citrate + CoA + H(+) [RHEA:16845]
Step 2 of 2: aconitate hydratase (EC 4.2.1.3); 2-methylisocitrate dehydratase (EC 4.2.1.99). Genes: A4R35_07445 (A0A328VCC0)
  citrate = D-threo-isocitrate [RHEA:10336]
  (2S,3R)-3-hydroxybutane-1,2,3-tricarboxylate = 2-methyl-cis-aconitate + H2O [RHEA:17941]

Sub-pathway: succinate from succinyl-CoA (ligase route)
Step 1 of 1: succinate--CoA ligase (ADP-forming) (EC 6.2.1.5); succinate--CoA ligase (GDP-forming) (EC 6.2.1.4). Genes: sucD (A4R35_22260, A0A328VN73), sucC (A4R35_22265, A0A328VPY4)
  succinate + ATP + CoA = succinyl-CoA + ADP + phosphate [RHEA:17661]
  GTP + succinate + CoA = succinyl-CoA + GDP + phosphate [RHEA:22120]

Sub-pathway: fumarate from succinate (eukaryal route)
Step 1 of 1: succinate dehydrogenase (EC 1.3.5.1). Genes: A4R35_17535 (A0A328VHV4)
  a quinone + succinate = fumarate + a quinol [RHEA:40523]

Sub-pathway: (S)-malate from fumarate
Step 1 of 1: fumarate hydratase (EC 4.2.1.2). Genes: aspA (A4R35_14080, A0A328VFS1)
  (S)-malate = fumarate + H2O [RHEA:12460]

Not placed at a step:
Other members. Genes: A4R35_17530 (A0A328VTA1)
